Organism: Vibrio renipiscarius. Proteins placed by automatic annotation (unreviewed entries).

Sub-pathway: protoheme from protoporphyrin-IX
Step 1 of 1: protoporphyrin ferrochelatase (EC 4.98.1.1); coproporphyrin ferrochelatase (EC 4.99.1.9). Genes: hemH (OJ16_03905, A0A0C2P1Q3)
  heme b + 2 H(+) = protoporphyrin IX + Fe(2+) [RHEA:22584]
  Fe-coproporphyrin III + 2 H(+) = coproporphyrin III + Fe(2+) [RHEA:49572]

Not placed at a step:
Other members. Genes: OJ16_07180 (A0A0C2P1A3)

Pathway: protoheme biosynthesis (porphyrin-containing compound metabolism) in Vibrio renipiscarius.
